Organism: Mycolicibacterium mucogenicum DSM 44124. Proteins placed by automatic annotation (unreviewed entries).

Sub-pathway: (S)-tetrahydrodipicolinate from L-aspartate
Step 1 of 4: aspartate kinase (EC 2.7.2.4). Genes: C1S78_026835 (A0A8E4W1T3)
  L-aspartate + ATP = 4-phospho-L-aspartate + ADP [RHEA:23776]
Step 2 of 4: aspartate-semialdehyde dehydrogenase (EC 1.2.1.11). Genes: asd (C1S78_026830, A0A8E4R779)
  L-aspartate 4-semialdehyde + phosphate + NADP(+) = 4-phospho-L-aspartate + NADPH + H(+) [RHEA:24284]
Step 3 of 4: 4-hydroxy-tetrahydrodipicolinate synthase (EC 4.3.3.7). Genes: dapA (C1S78_011910, A0A8E4W4S0)
  L-aspartate 4-semialdehyde + pyruvate = (2S,4S)-4-hydroxy-2,3,4,5-tetrahydrodipicolinate + H2O + H(+) [RHEA:34171]
Step 4 of 4: 4-hydroxy-tetrahydrodipicolinate reductase (EC 1.17.1.8). Genes: dapB (C1S78_011820, A0A8E4RC57)
  (S)-2,3,4,5-tetrahydrodipicolinate + NAD(+) + H2O = (2S,4S)-4-hydroxy-2,3,4,5-tetrahydrodipicolinate + NADH + H(+) [RHEA:35323]
  (S)-2,3,4,5-tetrahydrodipicolinate + NADP(+) + H2O = (2S,4S)-4-hydroxy-2,3,4,5-tetrahydrodipicolinate + NADPH + H(+) [RHEA:35331]

Sub-pathway: LL-2,6-diaminopimelate from (S)-tetrahydrodipicolinate (succinylase route)
Step 1 of 3: 2,3,4,5-tetrahydropyridine-2,6-dicarboxylate N-succinyltransferase (EC 2.3.1.117). Genes: dapD (C1S78_005985, A0A8E4R9V9)
  (S)-2,3,4,5-tetrahydrodipicolinate + succinyl-CoA + H2O = (S)-2-succinylamino-6-oxoheptanedioate + CoA [RHEA:17325]

Sub-pathway: DL-2,6-diaminopimelate from LL-2,6-diaminopimelate
Step 1 of 1: diaminopimelate epimerase (EC 5.1.1.7). Genes: dapF (C1S78_012080, A0A8E4RC01)
  (2S,6S)-2,6-diaminopimelate = meso-2,6-diaminopimelate [RHEA:15393]

Sub-pathway: L-lysine from DL-2,6-diaminopimelate
Step 1 of 1: diaminopimelate decarboxylase (EC 4.1.1.20). Genes: lysA (C1S78_006735, A0A8E4RA24)
  meso-2,6-diaminopimelate + H(+) = L-lysine + CO2 [RHEA:15101]

Pathway: L-lysine biosynthesis via DAP pathway (amino-acid biosynthesis) in Mycolicibacterium mucogenicum DSM 44124.
